Target: XPNPEP1
Organism: Homo sapiens
Evidence: text mining, prediction, high-throughput screens or automatic expansion of pathway diagrams; not curated as such by hand
Identifier: Q9NQW7
Protein name: Xaa-Pro aminopeptidase 1

Text-mined or predicted regulation:
1. Transcription factors without a cited paper, each regulates transcription of XPNPEP1: CEBPA, CTCF, E2F4, EGR1, ETS1, FOXA1, GATA2, GATA3, TFAP2C [PAZAR, DoRothEA confidence D]; E2F1 [RegNetwork, TRED, DoRothEA confidence D]; KLF6, USF1 [ReMap, DoRothEA confidence D]; MITF [PAZAR, ReMap, DoRothEA confidence B]; NR5A2 [JASPAR, ReMap, DoRothEA confidence C]